Glycolysis in Corynebacterium pollutisoli

Class: Carbohydrate degradation. Proteins placed by automatic annotation (unreviewed entries).

Sub-pathway: D-glyceraldehyde 3-phosphate and glycerone phosphate from D-glucose
Step 2 of 4: glucose-6-phosphate isomerase (EC 5.3.1.9). Genes: pgi (SAMN06295981_2038, A0A1X7JX17)
  alpha-D-glucose 6-phosphate = beta-D-fructose 6-phosphate [RHEA:11816]
Step 3 of 4: 6-phosphofructokinase (EC 2.7.1.11). Genes: pfkA (SAMN06295981_1656, A0A1X7JJL2)
  beta-D-fructose 6-phosphate + ATP = beta-D-fructose 1,6-bisphosphate + ADP + H(+) [RHEA:16109]
Step 4 of 4: fructose-bisphosphate aldolase (EC 4.1.2.13). Genes: SAMN06295981_1152 (A0A1X7J164)
  beta-D-fructose 1,6-bisphosphate = D-glyceraldehyde 3-phosphate + dihydroxyacetone phosphate [RHEA:14729]

Sub-pathway: D-glyceraldehyde 3-phosphate from glycerone phosphate
Step 1 of 1: triose-phosphate isomerase (EC 5.3.1.1). Genes: tpiA (SAMN06295981_1904, A0A1X7JSJ4)
  D-glyceraldehyde 3-phosphate = dihydroxyacetone phosphate [RHEA:18585]

Sub-pathway: pyruvate from D-glyceraldehyde 3-phosphate
Step 2 of 5: phosphoglycerate kinase (EC 2.7.2.3). Genes: pgk (SAMN06295981_1905, A0A1X7JRV7)
  (2R)-3-phosphoglycerate + ATP = (2R)-3-phospho-glyceroyl phosphate + ADP [RHEA:14801]
Step 3 of 5: phosphoglycerate mutase (2,3-diphosphoglycerate-dependent) (EC 5.4.2.11); phosphoglycerate mutase (2,3-diphosphoglycerate-independent) (EC 5.4.2.12). Genes: gpmA (SAMN06295981_2527, A0A1X7KFB7)
  (2R)-2-phosphoglycerate = (2R)-3-phosphoglycerate [RHEA:15901]
Step 4 of 5: phosphopyruvate hydratase (EC 4.2.1.11). Genes: eno (SAMN06295981_2234, A0A1X7K4K7)
  (2R)-2-phosphoglycerate = phosphoenolpyruvate + H2O [RHEA:10164]
Step 5 of 5: pyruvate kinase (EC 2.7.1.40). Genes: SAMN06295981_0468 (A0A1X7I621)
  pyruvate + ATP = phosphoenolpyruvate + ADP + H(+) [RHEA:18157]

Not placed at a step:
Other members. Genes: SAMN06295981_1044 (A0A1X7IXR2)
